One subsystem of EMBL GEMs Chitinilyticum aquatile DSM 21506, a genome-scale metabolic model of Chitinilyticum aquatile DSM 21506: 46 reactions and 39 genes.
The model file names no subsystems; reactions are grouped by the subsystem or pathway that their identifiers have in BiGG, VMH, KEGG or MetaCyc, so a group may be only a fragment of its pathway.

- D-Ribulose 5-phosphate ⇌ D-Arabinose 5-phosphate in the cytosol. Arabinose-5-phosphate isomerase (EC 5.3.1.13), encoded by WP_028452250.1.
- N-acetylmuramate 6-phosphate + H2O → N-Acetyl-D-glucosamine 6-phosphate + D-Lactate in the cytosol. N-acetylmuramate 6-phosphate hydrolase (EC 4.2.1.126), no gene assigned.
- D-Glyceraldehyde + H+ + NADH ⇌ Glycerol + NAD+ in the cytosol. Alcohol dehydrogenase (glycerol) (EC 1.1.1.72), encoded by WP_028453389.1.
- NAD+ + Butanol ⇌ Butanal + H+ + NADH in the cytosol. Alcohol dehydrogenase (butanol) (EC 1.1.1, 1.1.1.-), encoded by WP_028453389.1.
- Allantoate + 2 H+ + 2 H2O → CO2 + 2 Ammonium + (-)-Ureidoglycolate in the cytosol. Allantoate amidohydrolase (EC 3.5.3.9), no gene assigned.
- D Arabinose ⇌ D-Ribulose in the cytosol. L-fucose isomerase (EC 5.3.1.3), encoded by WP_028451406.1.
- H2O + Cyclic diguanosine monophosphate → H+ + 5-Phosphoguanylyl(3->5)guanosine in the cytosol. 3,5-cyclic-nucleotide phosphodiesterase, encoded by WP_028452853.1 or WP_028453666.1 or WP_028453793.1 or WP_051278781.1 or WP_051278826.1 or WP_051279040.1 or WP_051279066.1 or WP_051279359.1 or WP_081412816.1 or WP_081412879.1 or WP_081413136.1.
- Cytidine + H2O → Cytosine + D-Ribose in the cytosol. Cytidine hydrolase (EC 3.2.2.8), no gene assigned.
- ATP + D-Ribose → ADP + H+ + Alpha-D-Ribose 5-phosphate in the cytosol. Ribokinase (EC 2.7.1.15), encoded by WP_028452135.1.
- Alpha-D-Ribose 1-phosphate ⇌ Alpha-D-Ribose 5-phosphate in the cytosol. Phosphopentomutase (EC 5.4.2, 5.4.2.2, 5.4.2.7), encoded by WP_028452102.1.
- H2O + Alpha-D-Ribose 5-phosphate → Phosphate + D-Ribose in the cytosol. Ribose 5-phosphate phosphatase, encoded by WP_051278799.1.
- ATP + Deoxyribose → 2-Deoxy-D-ribose 5-phosphate + ADP + H+ in the cytosol. Deoxyribokinase (EC 2.7.1.15), encoded by WP_028452135.1.
- 2-Deoxy-D-ribose 5-phosphate → Acetaldehyde + Glyceraldehyde 3-phosphate in the cytosol. Deoxyribose-phosphate aldolase (EC 4.1.2.4), no gene assigned.
- H2O + Sucrose 6-phosphate → D-Fructose + D-Glucose 6-phosphate in the cytosol. Beta-fructofuranosidase (EC 3.2.1.26), encoded by WP_028451380.1.
- ATP + D-Fructose → ADP + D-Fructose 6-phosphate + H+ in the cytosol. Hexokinase (D-fructose:ATP) (EC 2.7.1.4), encoded by WP_028451390.1.
- D-Fructose 6-phosphate + H2O → D-Fructose + Phosphate in the cytosol. D-fructose 6-phosphate phosphatase, encoded by WP_051278799.1.
- D-Glucose 1-phosphate ⇌ D-Glucose 6-phosphate in the cytosol. Phosphoglucomutase (EC 5.4.2.5), encoded by WP_028453795.1.
- Glycerol 3-phosphate + NADP+ ⇌ Dihydroxyacetone phosphate + H+ + NADPH in the cytosol. Glycerol-3-phosphate dehydrogenase (NADP) (EC 1.1.1.94), encoded by WP_028452804.1.
- Dihydroxyacetone phosphate + H2O → Dihydroxyacetone + Phosphate in the cytosol. Alkaline phosphatase (EC 3.1.3.2), encoded by WP_028452217.1 or WP_028452218.1.
- Glycerol 3-phosphate + H2O → Glycerol + Phosphate in the cytosol. Glycerol-3-phosphatase (EC 3.1.3.21), encoded by WP_028451408.1 or WP_028453778.1 or WP_051278799.1.
- D-Glucosamine 6-phosphate + H2O → D-Fructose 6-phosphate + Ammonium in the cytosol. Glucosamine-6-phosphate deaminase (EC 3.5.99.6), encoded by WP_028451170.1.
- ATP + D-Gluconate → 6-Phospho-D-gluconate + ADP + H+ in the cytosol. Gluconokinase (EC 2.7.1.12), encoded by WP_028452326.1.
- H+ + Hydroxypyruvate + NADH → (R)-Glycerate + NAD+ in the cytosol. Hydroxypyruvate reductase (NADH) (EC 1.1.1.81), encoded by WP_028451051.1 or WP_028453518.1.
- Myo-Inositol + NADP+ ⇌ H+ + NADPH + 2-Inosose in the cytosol. Ketoinositol reductase, no gene assigned.
- H2O + L-Lactaldehyde + NAD+ → 2 H+ + L-Lactate + NADH in the cytosol. Lactaldehyde dehydrogenase (EC 1.2.1.22), encoded by WP_028451242.1.
- H+ + L-Lactaldehyde + NADH ⇌ (S)-Propane-1,2-diol + NAD+ in the cytosol. Lacaldehyde reductase (S-propane-1,2-diol forming) (EC 1.1.1.77), encoded by WP_028453332.1.
- 2-Oxobutanoate + CoA → Formate + Propanoyl-CoA in the cytosol. 2-Oxobutanoate formate lyase (EC 2.3.1.54), encoded by WP_028451346.1 or (WP_028451346.1 and WP_028451347.1).
- H2O + Oxaloacetate + Propanoyl-CoA → 2-Methylcitrate + CoA + H+ in the cytosol. 2-methylcitrate synthase (EC 2.3.3.5), no gene assigned.
- 2-Methylcitrate → Cis-2-Methylaconitate + H2O in the cytosol. 2-methylcitrate dehydratase (EC 4.2.1.79), no gene assigned.
- Cis-2-Methylaconitate + H2O ⇌ Methylisocitrate in the cytosol. 2-methylisocitrate dehydratase (EC 4.2.1.99), encoded by WP_028451060.1.
- Methylisocitrate ⇌ Pyruvate + Succinate in the cytosol. Methylisocitrate lyase (EC 4.1.3.30), no gene assigned.
- 2-Oxobutanoate + CoA + Ferredoxin (oxidized form 4:2) ⇌ CO2 + H+ + Propanoyl-CoA + Ferredoxin (reduced form 4:2) in the cytosol. Pyruvate synthase, no gene assigned.
- Phosphate + Propanoyl-CoA → CoA + Propanoyl phosphate in the cytosol. Phosphate acetyltransferase (EC 2.3.1.8), encoded by WP_028451732.1.
- ADP + Propanoyl phosphate ⇌ ATP + Propionate (n-C3:0) in the cytosol. Propionate kinase (EC 2.7.2.15), encoded by WP_028451556.1.
- ATP + CoA + Propionate (n-C3:0) → ADP + Phosphate + Propanoyl-CoA in the cytosol. Acetate-CoA ligase (ADP-forming) (EC 6.2.1.13), no gene assigned.
- H2O + Sucrose → D-Fructose + D-Glucose in the cytosol. Sucrose hydrolyzing enzyme (EC 3.2.1.48), encoded by WP_028451380.1.
- UDPglucose ⇌ UDPgalactose in the cytosol. UDPglucose 4-epimerase (EC 5.1.3.2), encoded by WP_028451363.1 or WP_028453543.1.
- Maltose + Maltotriose → D-Glucose + Maltotetraose in the cytosol. Amylomaltase (maltotriose) (EC 2.4.1.25), encoded by WP_028452104.1.
- Maltose + Maltotetraose → D-Glucose + Maltopentaose in the cytosol. Amylomaltase (maltotetraose) (EC 2.4.1.25), encoded by WP_028452104.1.
- Maltose + Maltopentaose → D-Glucose + Maltohexaose in the cytosol. Amylomaltase (maltopentaose) (EC 2.4.1.25), encoded by WP_028452104.1.
- Maltose + Maltohexaose → D-Glucose + Maltoheptaose in the cytosol. Amylomaltase (maltohexaose) (EC 2.4.1.25), encoded by WP_028452104.1.
- Maltoheptaose + Phosphate ⇌ D-Glucose 1-phosphate + Maltohexaose in the cytosol. Maltodextrin phosphorylase (maltoheptaose) (EC 2.4.1.1), no gene assigned.
- Maltohexaose + Phosphate ⇌ D-Glucose 1-phosphate + Maltopentaose in the cytosol. Maltodextrin phosphorylase (maltohexaose) (EC 2.4.1.1), no gene assigned.
- Maltopentaose → Maltotriosyltrehalose in the cytosol. Maltooligosyltrehalose synthase (maltopentaose), no gene assigned.
- H2O + Maltotriosyltrehalose → Maltotriose + Trehalose in the cytosol. Maltooligosyltrehalose trehalohydrolase (maltotriosyltrehalose), no gene assigned.
- Trehalose ⇌ Maltose in the cytosol. Maltose trehalose isomerase (EC 5.4.99.16), no gene assigned.

Genes: WP_028452250.1, WP_028453389.1, WP_028452217.1, WP_028452218.1, WP_028452104.1, WP_028451406.1, WP_028452853.1, WP_028453666.1, WP_028453793.1, WP_051278781.1, WP_051278826.1, WP_051279040.1, WP_051279066.1, WP_051279359.1, WP_081412816.1, WP_081412879.1, WP_081413136.1, WP_028452135.1, WP_051278799.1, WP_028451380.1, WP_028452804.1, WP_028451408.1, WP_028453778.1, WP_028451170.1, WP_028452326.1, WP_028451390.1, WP_028451051.1, WP_028453518.1, WP_028451242.1, WP_028453332.1, WP_028451060.1, WP_028451346.1, WP_028451347.1, WP_028453795.1, WP_028451556.1, WP_028452102.1, WP_028451732.1, WP_028451363.1, WP_028453543.1

Subsystem: Alternate Carbon Metabolism